DTTP biosynthesis in Kryptolebias marmoratus

Class: Pyrimidine metabolism. Proteins placed by automatic annotation (unreviewed entries).

Member: thymidylate synthase (EC 2.1.1.45). Genes: ENSKMAG00000014156.1 (A0A3Q3AQ82)
  dUMP + (6R)-5,10-methylene-5,6,7,8-tetrahydrofolate = 7,8-dihydrofolate + dTMP [RHEA:12104]
